MapMan bin: RNA biosynthesis > RNA polymerase II-dependent transcription > transcription elongation
Species: Zoysia japonica ssp. nagirizaki
Database: MapMan bin assignment (PLAZA 5.0)
Identifier: 15.3.5
Parent bin: RNA biosynthesis > RNA polymerase II-dependent transcription
Child terms with annotated genes: RNA biosynthesis > RNA polymerase II-dependent transcription > transcription elongation > PAF1C transcription initiation and elongation complex (7); RNA biosynthesis > RNA polymerase II-dependent transcription > transcription elongation > ELONGATOR transcription elongation complex (5); RNA biosynthesis > RNA polymerase II-dependent transcription > transcription elongation > SPT4-SPT5 transcription elongation complex (1); RNA biosynthesis > RNA polymerase II-dependent transcription > transcription elongation > SPT6-IWS1 transcription elongation complex (2); RNA biosynthesis > RNA polymerase II-dependent transcription > transcription elongation > TFIIs transcription elongation factor (2)

RNA biosynthesis > RNA polymerase II-dependent transcription > transcription elongation > PAF1C transcription initiation and elongation complex (7):
Zjn_sc00017.1.g05910.1.am.mkhc, Zjn_sc00038.1.g01400.1.am.mk, Zjn_sc00058.1.g00400.1.am.mk, Zjn_sc00063.1.g01830.1.am.mkhc, Zjn_sc00071.1.g02420.1.am.mkhc, Zjn_sc00096.1.g00690.1.am.mkhc, Zjn_sc00132.1.g00500.1.am.mkhc

RNA biosynthesis > RNA polymerase II-dependent transcription > transcription elongation > ELONGATOR transcription elongation complex (5):
- Zjn_sc00106.1.g00190.1.sm.mkhc
- Zjn_sc00052.1.g00470.1.sm.mkhc
- Zjn_sc00003.1.g08970.1.sm.mkhc
- Zjn_sc00069.1.g00760.1.am.mk
- Zjn_sc00002.1.g05660.1.sm.mkhc

RNA biosynthesis > RNA polymerase II-dependent transcription > transcription elongation > SPT4-SPT5 transcription elongation complex (1):
- Zjn_sc01538.1.g00010.1.sm.mkhc

RNA biosynthesis > RNA polymerase II-dependent transcription > transcription elongation > SPT6-IWS1 transcription elongation complex (2):
- Zjn_sc00005.1.g05920.1.sm.mkhc
- Zjn_sc00027.1.g06000.1.am.mkhc

RNA biosynthesis > RNA polymerase II-dependent transcription > transcription elongation > TFIIs transcription elongation factor (2):
- Zjn_sc00014.1.g08320.1.sm.mk
- Zjn_sc00013.1.g08250.1.sm.mkhc
